1,4-dihydroxy-2-naphthoate biosynthesis in Labedella endophytica

Class: Quinol/quinone metabolism. Proteins placed by automatic annotation (unreviewed entries).

Sub-pathway: 1,4-dihydroxy-2-naphthoate from chorismate
Step 2 of 7: 2-succinyl-5-enolpyruvyl-6-hydroxy-3-cyclohexene-1-carboxylic-acid synthase (EC 2.2.1.9). Genes: menD (ELQ94_02085, A0A3S0Y2Q6)
  isochorismate + 2-oxoglutarate + H(+) = 5-enolpyruvoyl-6-hydroxy-2-succinyl-cyclohex-3-ene-1-carboxylate + CO2 [RHEA:25593]
Step 4 of 7: o-succinylbenzoate synthase (EC 4.2.1.113). Genes: menC (ELQ94_02045, A0A433JWJ9)
  (1R,6R)-6-hydroxy-2-succinyl-cyclohexa-2,4-diene-1-carboxylate = 2-succinylbenzoate + H2O [RHEA:10196]
Step 6 of 7: 1,4-dihydroxy-2-naphthoyl-CoA synthase (EC 4.1.3.36). Genes: menB (ELQ94_02060, A0A3S0X9Y6)
  2-succinylbenzoyl-CoA + H(+) = 1,4-dihydroxy-2-naphthoyl-CoA + H2O [RHEA:26562]

Not placed at a step:
Other members. Genes: menC (ELQ94_08150, A0A3S0Y0L6)
